Pathway: Steroid biosynthesis - Dermacentor albipictus (winter tick)
KEGG pathway dalb00100
Organism: Dermacentor albipictus (winter tick) (Eukaryotes > Animals > other Arthropods > Chelicerates)
Projected from a reference pathway through KEGG orthologs, so not all of it need apply to this organism.
Class: Metabolism > Lipid metabolism

## Reactions
* 5-Dehydroavenasterol <=> Isofucosterol (R07487, EC 1.3.1.21). Catalysed by 7-dehydrocholesterol reductase: 135906185, 135906438, 135906441, 135916110.
* 5-Dehydroepisterol <=> 24-Methylenecholesterol (R07492, EC 1.3.1.21). Catalysed by 7-dehydrocholesterol reductase: 135906185, 135906438, 135906441, 135916110.
* 4,4-Dimethyl-5alpha-cholesta-8,14,24-trien-3beta-ol => 14-Demethyllanosterol. 14-Demethyllanosterol + NADP+ <=> 4,4-Dimethyl-5alpha-cholesta-8,14,24-trien-3beta-ol + NADPH + H+ (R05639, EC 1.3.1.70). Catalysed by Delta14-sterol reductase (lamin-B receptor): 139047886.
* 7-Dehydrocholesterol => Cholesterol. Cholesterol + NAD+ <=> 7-Dehydrocholesterol + NADH + H+ (R01451, EC 1.3.1.21). Catalysed by 7-dehydrocholesterol reductase: 135906185, 135906438, 135906441, 135916110.
* 7-Dehydrocholesterol => Cholesterol. Cholesterol + NADP+ <=> 7-Dehydrocholesterol + NADPH + H+ (R01456, EC 1.3.1.21). Catalysed by 7-dehydrocholesterol reductase: 135906185, 135906438, 135906441, 135916110.
* Vitamin D3 => Calcidiol. Calcidiol + [Oxidized NADPH---hemoprotein reductase] + H2O <=> Vitamin D3 + [Reduced NADPH---hemoprotein reductase] + Oxygen (R03611, EC 1.14.14.24). Catalysed by vitamin D 25-hydroxylase: 135910760, 25-hydroxylase-like.
* Cholesterol <=> Cholesterol ester. Acyl-CoA + Cholesterol <=> CoA + Cholesterol ester (R01461, EC 2.3.1.26). Catalysed by sterol O-acyltransferase: 135899374.
* Cholesterol ester => Cholesterol. Cholesterol ester + H2O <=> Cholesterol + Fatty acid (R01462, EC 3.1.1.13). Catalysed by lysosomal acid lipase/cholesteryl ester hydrolase: 135905795, 135909549, 135912796, 135917906, 135919403, 135919682, 135919688, 135920332, 135920354, 139050548, 139050736, 139060594; bile salt-stimulated lipase: 135917694.

## Other genes on the map
* 25-hydroxylase: [EC:1.14.14.24]
* 135919542: vitamin
* 139057117: vitamin
